A KEGG organism pathway
Organism: Thalassospira xiamenensis (Prokaryotes > Bacteria > Alphaproteobacteria > Thalassospira)
Derived from the reference map by orthology, which does not show that the pathway is active here.

Genes:
  rpoB (TH3_05960): DNA-directed RNA polymerase subunit beta [K03043; EC 2.7.7.6]
  TH3_05965: DNA-directed RNA polymerase subunit beta' [K03046; EC 2.7.7.6]
  TH3_06115: DNA-directed RNA polymerase subunit alpha [K03040; EC 2.7.7.6]
  TH3_10225: DNA-directed RNA polymerase subunit omega [K03060; EC 2.7.7.6]

Name of this pathway: RNA polymerase - Thalassospira xiamenensis
KEGG pathway txi03020
Class: Genetic Information Processing > Transcription
